Organism: Aethionema arabicum
Source: PlantRegMap
Method: promoter scan with the factor's binding motif, no further support

Genes with the motif in their promoter (317):
AA102G00037, AA102G00052, AA102G00165, AA102G00250, AA102G00312, AA102G00330, AA102G00343, AA103G00005, AA105G00021, AA1087G00001, AA108G00003, AA10G00088, AA10G00092, AA10G00253, AA10G00262, AA10G00330, AA10G00331, AA10G00356, AA118G00002, AA118G00019, AA118G00057, AA123G00050, AA123G00059, AA127G00019, AA12G00074,
AA131G00016, AA131G00050, AA133G00010, AA139G00006, AA139G00007, AA13G00017, AA145G00010, AA15G00161, AA15G00189, AA15G00206, AA15G00326, AA1664G00001, AA16G00073, AA16G00104, AA176G00002, AA184G00006, AA186G00007, AA18G00080, AA192G00002, AA195G00002, AA1977G00001, AA19G00021, AA19G00242, AA19G00295, AA19G00348,
AA19G00486, AA1G00007, AA1G00106, AA20G00026, AA20G00082, AA20G00087, AA20G00088, AA210G00006, AA210G00007, AA213G00001, AA21G00118, AA21G00172, AA21G00287, AA21G00433, AA21G00463, AA223G00003, AA230G00004, AA23G00031, AA242G00003, AA267G00001, AA26G00099, AA26G00274, AA26G00331, AA26G00367, AA26G00525,
AA26G00768, AA26G00774, AA28G00014, AA29G00034, AA29G00074, AA29G00095, AA29G00108, AA29G00115, AA29G00190, AA29G00216, AA29G00305, AA2G00117, AA2G00118, AA303G00006, AA30G00028, AA30G00056, AA30G00221, AA30G00332, AA30G00374, AA31G00099, AA31G00100, AA31G00155, AA31G00174, AA31G00215, AA31G00216,
AA31G00218, AA31G00384, AA31G00444, AA31G00458, AA31G00670, AA31G00721, AA31G00791, AA322G00002, AA32G00081, AA32G00196, AA32G00198, AA32G00199, AA32G00471, AA32G00498, AA32G00550, AA32G00562, AA32G00576, AA32G00748, AA32G00993, AA33G00085, AA33G00095, AA33G00096, AA33G00133, AA33G00141, AA33G00163,
AA33G00164, AA33G00165, AA33G00166, AA33G00167, AA33G00168, AA33G00169, AA33G00194, AA33G00346, AA342G00006, AA35G00007, AA36G00017, AA37G00011, AA37G00015, AA37G00031, AA37G00099, AA37G00136, AA37G00193, AA38G00092, AA38G00100, AA394G00005, AA398G00002, AA39G00186, AA39G00222, AA39G00289, AA39G00299,
AA39G00313, AA39G00443, AA39G00454, AA39G00550, AA3G00200, AA3G00249, AA3G00265, AA3G00279, AA3G00286, AA3G00287, AA3G00288, AA3G00289, AA406G00003, AA40G00044, AA40G00089, AA40G00223, AA40G00242, AA40G00259, AA40G00392, AA40G00395, AA40G00434, AA40G00507, AA43G00036, AA44G00003, AA44G00005,
AA44G00191, AA44G00286, AA44G00287, AA44G00531, AA44G00545, AA44G00559, AA44G00561, AA44G00562, AA44G00604, AA44G00620, AA44G00653, AA46G00001, AA46G00110, AA46G00161, AA48G00020, AA49G00026, AA4G00124, AA4G00125, AA4G00314, AA4G00315, AA504G00001, AA52G00033, AA52G00044, AA53G00005, AA53G00011,
AA53G00042, AA53G00059, AA53G00060, AA53G00061, AA53G00295, AA53G00357, AA53G00455, AA53G00465, AA53G00512, AA53G00539, AA53G00656, AA53G00675, AA53G00683, AA53G00728, AA53G00734, AA53G00735, AA53G00857, AA53G01091, AA53G01092, AA53G01415, AA54G00007, AA54G00181, AA54G00245, AA54G00341, AA55G00022,
AA55G00047, AA55G00054, AA55G00064, AA56G00065, AA57G00085, AA57G00101, AA57G00102, AA57G00172, AA57G00176, AA57G00299, AA57G00409, AA5G00030, AA5G00133, AA5G00239, AA5G00273, AA5G00329, AA60G00029, AA60G00131, AA60G00163, AA60G00166, AA61G00005, AA61G00023, AA61G00079, AA61G00170, AA61G00253,
AA61G00269, AA61G00340, AA61G00364, AA61G00365, AA61G00370, AA61G00407, AA61G00427, AA61G00460, AA61G00542, AA61G00627, AA61G00628, AA61G00689, AA63G00001, AA64G00028, AA65G00037, AA65G00189, AA65G00328, AA69G00047, AA6G00147, AA6G00219, AA6G00230, AA6G00242, AA6G00309, AA71G00018, AA72G00021,
AA743G00002, AA78G00021, AA7G00136, AA80G00002, AA80G00010, AA81G00021, AA81G00022, AA81G00061, AA82G00003, AA82G00011, AA830G00003, AA87G00009, AA87G00030, AA87G00087, AA87G00206, AA87G00260, AA87G00261, AA87G00283, AA87G00288, AA87G00324, AA87G00359, AA87G00363, AA87G00376, AA890G00001, AA89G00035,
AA89G00036, AA8G00137, AA90G00041, AA93G00145, AA93G00189, AA93G00247, AA93G00255, AA93G00268, AA96G00007, AA96G00020, AA96G00021, AA96G00078, AA96G00112, AA96G00118, AA96G00166, AA97G00003, AA9G00157

Regulon: AA233G00002 targets
